Taurine and hypotaurine metabolism - Candida albicans
KEGG pathway cal00430
Organism: Candida albicans (Eukaryotes > Fungi > Ascomycetes > Pichiomycetes)
Genes are placed on KEGG's reference pathway by orthology. The organism may not use every step.
Class: Metabolism > Metabolism of other amino acids

[Reactions]
  L-Cysteine => 3-Sulfino-L-alanine. L-Cysteine + Oxygen <=> 3-Sulfino-L-alanine (R00893, EC 1.13.11.20). Catalysed by cysteine dioxygenase: CDG1 (CAALFM_CR09180WA).
  L-Cysteate => Taurine. L-Cysteate <=> Taurine + CO2 (R01682, EC 4.1.1.15). Catalysed by glutamate decarboxylase: GAD1 (CAALFM_C111660WA), CaO19.5393 (CAALFM_C300640WA).
  L-Glutamate => 2-Oxoglutarate. L-Glutamate + NAD+ + H2O <=> 2-Oxoglutarate + Ammonia + NADH + H+ (R00243, EC 1.4.1.2). Catalysed by glutamate dehydrogenase: GDH2 (CAALFM_C207900WA).
  Taurine => 5-L-Glutamyl-taurine. (5-L-Glutamyl)-peptide + Taurine <=> Peptide + 5-L-Glutamyl-taurine (R01687, EC 2.3.2.2). Catalysed by gamma-glutamyltranspeptidase / glutathione hydrolase: CIS2 (CAALFM_C100550WA), ECM38 (CAALFM_C403540CA).
  3-Sulfino-L-alanine => Hypotaurine. 3-Sulfino-L-alanine <=> Hypotaurine + CO2 (R02466, EC 4.1.1.15). Catalysed by glutamate decarboxylase: GAD1, CaO19.5393.
